Glycerophospholipid metabolism in Povalibacter uvarum

Class: Membrane lipid metabolism. Proteins placed by automatic annotation (unreviewed entries).

Member: glycerol-3-phosphate dehydrogenase [NAD(P)(+)] (EC 1.1.1.94); glycerol-3-phosphate dehydrogenase (NAD(+)) (EC 1.1.1.8). Genes: gpsA (HNQ60_001941, A0A841HK12)
  sn-glycerol 3-phosphate + NAD(+) = dihydroxyacetone phosphate + NADH + H(+) [RHEA:11092]
  sn-glycerol 3-phosphate + NADP(+) = dihydroxyacetone phosphate + NADPH + H(+) [RHEA:11096]
